UMP biosynthesis via salvage pathway in Aquimarina brevivitae

Class: Pyrimidine metabolism. Proteins placed by automatic annotation (unreviewed entries).

Sub-pathway: UMP from uridine
Step 1 of 1: uridine/cytidine kinase (EC 2.7.1.48). Genes: EV197_1861 (A0A4Q7P0S4)
  cytidine + ATP = CMP + ADP + H(+) [RHEA:24674]
  uridine + ATP = UMP + ADP + H(+) [RHEA:16825]
